Hydrogen sulfide biosynthesis in Citreimonas salinaria

Class: Sulfur metabolism. Proteins placed by automatic annotation (unreviewed entries).

Sub-pathway: sulfite from sulfate
Step 1 of 3: sulfate adenylyltransferase (EC 2.7.7.4); adenylyl-sulfate kinase (EC 2.7.1.25). Genes: cysC (SAMN05444340_11453, A0A1H3LU23)
  sulfate + ATP + H(+) = adenosine 5'-phosphosulfate + diphosphate [RHEA:18133]
  adenosine 5'-phosphosulfate + ATP = 3'-phosphoadenylyl sulfate + ADP + H(+) [RHEA:24152]
